Vancomycin resistance - Tepidiforma bonchosmolovskayae
KEGG pathway tbh01502
Organism: Tepidiforma bonchosmolovskayae (Prokaryotes > Bacteria > Chloroflexota > Tepidiforma)
Genes are placed on KEGG's reference pathway by orthology. The organism may not use every step.
Class: Human Diseases > Drug resistance: antimicrobial

Genes
* Tbon_01925: D-alanine--D-alanine ligase [K01921; EC 6.3.2.4]
* alr (Tbon_06490): alanine racemase [K01775; EC 5.1.1.1]
* Tbon_01960: UDP-N-acetylmuramoyl-tripeptide--D-alanyl-D-alanine ligase [K01929; EC 6.3.2.10]
* mraY (Tbon_01955): phospho-N-acetylmuramoyl-pentapeptide-transferase [K01000; EC 2.7.8.13]
* Tbon_01940: UDP-N-acetylglucosamine--N-acetylmuramyl-(pentapeptide) pyrophosphoryl-undecaprenol N-acetylglucosamine transferase [K02563; EC 2.4.1.227]
* Tbon_00090: M15 family metallopeptidase [K07260; EC 3.4.17.14]
